Arachidonate 15-lipoxygenase (ALOX15, UniProt F1MCH9)

Organism: Bos taurus
EC: 1.13.11.33; 1.13.11.31

Reactions catalysed
Arachidonic acid + Oxygen => 15(S)-HPETE

Function
Non-heme iron-containing dioxygenase that catalyzes the stereo-specific peroxidation of free and esterified polyunsaturated fatty acids generating a spectrum of bioactive lipid mediators. Converts arachidonic acid into 12-hydroperoxyeicosatetraenoic acid/12-HPETE and 15-hydroperoxyeicosatetraenoic acid/15-HPETE. Also converts linoleic acid to 13-hydroperoxyoctadecadienoic acid. May also act on (12S)-hydroperoxyeicosatetraenoic acid/(12S)-HPETE to produce hepoxilin A3. Probably plays an important role in the immune and inflammatory responses. Through the oxygenation of membrane-bound phosphatidylethanolamine in macrophages may favor clearance of apoptotic cells during inflammation by resident macrophages and prevent an autoimmune response associated with the clearance of apoptotic cells by inflammatory monocytes. In parallel, may regulate actin polymerization which is crucial for several biological processes, including macrophage function. May also regulate macrophage function through regulation of the peroxisome proliferator activated receptor signaling pathway. Finally, it is also involved in the cellular response to IL13/interleukin-13. In addition to its role in the immune and inflammatory responses, may play a role in epithelial wound healing in the cornea maybe through production of lipoxin A4. May also play a role in endoplasmic reticulum stress response and the regulation of bone mass.